# Migut.O00242 targets

Organism: Mimulus guttatus
Source: PlantRegMap
Method: promoter scan with the factor's binding motif, no further support

Genes with the motif in their promoter (320):
Migut.H02490, Migut.D01559, Migut.K01116, Migut.E01150, Migut.F01531, Migut.L00019, Migut.J00660, Migut.L01850, Migut.L00047, Migut.K00019, Migut.M01691, Migut.I00404, Migut.E00458, Migut.I00075, Migut.M00354, Migut.N00686, Migut.M01673, Migut.B00325, Migut.F00648, Migut.D01512, Migut.D00698, Migut.E00288, Migut.H01980, Migut.N02795, Migut.F00827,
Migut.L01721, Migut.N00757, Migut.D01317, Migut.F01637, Migut.N01167, Migut.M01459, Migut.I00013, Migut.M01860, Migut.O00482, Migut.A00041, Migut.E00629, Migut.H02389, Migut.B00940, Migut.L00518, Migut.N00802, Migut.E00046, Migut.M01559, Migut.L01414, Migut.J01221, Migut.G00270, Migut.D00217, Migut.G00540, Migut.L00657, Migut.D01517, Migut.A00527,
Migut.D01506, Migut.A00682, Migut.F00301, Migut.M00185, Migut.H00704, Migut.B01651, Migut.B00700, Migut.B00643, Migut.L01459, Migut.H02140, Migut.I00309, Migut.K00563, Migut.B01393, Migut.K00032, Migut.I00262, Migut.F01449, Migut.O00119, Migut.G00148, Migut.K01266, Migut.M01263, Migut.H00726, Migut.D02343, Migut.J01648, Migut.L00105, Migut.E01288,
Migut.D01151, Migut.N02656, Migut.K01460, Migut.D01312, Migut.O00248, Migut.K01195, Migut.A00525, Migut.M00028, Migut.H00709, Migut.D00695, Migut.B00965, Migut.K00468, Migut.N02217, Migut.N02431, Migut.B01150, Migut.I00686, Migut.J01875, Migut.N02255, Migut.K01172, Migut.I00777, Migut.C01293, Migut.B00635, Migut.M01545, Migut.M00875, Migut.D00218,
Migut.H00598, Migut.M00814, Migut.H01703, Migut.D01315, Migut.N01679, Migut.D01422, Migut.D02454, Migut.D00249, Migut.F01620, Migut.B01316, Migut.A00824, Migut.M00721, Migut.M00465, Migut.L01913, Migut.L00409, Migut.M00281, Migut.L00628, Migut.J00659, Migut.N01896, Migut.H01035, Migut.C01381, Migut.E00251, Migut.D01316, Migut.M01068, Migut.G00521,
Migut.O00141, Migut.L01343, Migut.E00588, Migut.A00038, Migut.F00259, Migut.H01382, Migut.H00900, Migut.L01307, Migut.B00465, Migut.N00418, Migut.K01121, Migut.H00094, Migut.M01410, Migut.A00915, Migut.I00451, Migut.L00288, Migut.H01394, Migut.K00713, Migut.L01921, Migut.H02383, Migut.M00201, Migut.H01915, Migut.L00186, Migut.E00979, Migut.D01313,
Migut.C00629, Migut.E01575, Migut.H00212, Migut.K00331, Migut.L01594, Migut.D01525, Migut.C00032, Migut.E01470, Migut.J00453, Migut.A00331, Migut.B00088, Migut.F01291, Migut.E01567, Migut.E01186, Migut.J01214, Migut.I01040, Migut.K00219, Migut.J00498, Migut.N02366, Migut.L01095, Migut.L00520, Migut.J00644, Migut.I00900, Migut.D01859, Migut.I00433,
Migut.H00047, Migut.H00936, Migut.J00570, Migut.D01311, Migut.G00528, Migut.D02288, Migut.B00467, Migut.H02381, Migut.E00337, Migut.N03343, Migut.H01353, Migut.C01025, Migut.N00440, Migut.A00969, Migut.N02840, Migut.M01620, Migut.D02204, Migut.D01534, Migut.N00706, Migut.F00863, Migut.J01053, Migut.B00931, Migut.A01061, Migut.D00447, Migut.C01292,
Migut.L00597, Migut.G00870, Migut.M00744, Migut.F00941, Migut.B01228, Migut.E01203, Migut.M01193, Migut.F01041, Migut.D00528, Migut.C00350, Migut.I00850, Migut.M01967, Migut.J00083, Migut.H00739, Migut.O00538, Migut.N00507, Migut.M01534, Migut.L01716, Migut.M01955, Migut.H01875, Migut.G00433, Migut.E00023, Migut.N01252, Migut.E01609, Migut.J01815,
Migut.E01489, Migut.G01120, Migut.D02480, Migut.M01355, Migut.D01509, Migut.H00400, Migut.L00598, Migut.H02231, Migut.D01510, Migut.D01041, Migut.C01209, Migut.H00886, Migut.E00131, Migut.E00450, Migut.N03213, Migut.D02452, Migut.N00933, Migut.F00219, Migut.M01136, Migut.E00254, Migut.N02995, Migut.C00486, Migut.J01064, Migut.D02299, Migut.K00421,
Migut.N00760, Migut.A00798, Migut.L01906, Migut.O00901, Migut.M00726, Migut.B01902, Migut.L00124, Migut.H01497, Migut.D01314, Migut.A00440, Migut.K01207, Migut.N01989, Migut.H00133, Migut.G00869, Migut.M01310, Migut.N02967, Migut.D00164, Migut.I00694, Migut.K00059, Migut.J00090, Migut.F00971, Migut.N00803, Migut.J00097, Migut.A00037, Migut.I00906,
Migut.L01928, Migut.I00839, Migut.B00687, Migut.F02131, Migut.M00557, Migut.D01584, Migut.L00439, Migut.N02312, Migut.K00917, Migut.A00708, Migut.H02030, Migut.O00378, Migut.L01689, Migut.D02013, Migut.K00417, Migut.D01521, Migut.K01371, Migut.F01051, Migut.N03344, Migut.E01009, Migut.F01954, Migut.H02021, Migut.I00396, Migut.B00397, Migut.N03122,
Migut.J01159, Migut.M01405, Migut.F00852, Migut.L01723, Migut.H01620, Migut.C00863, Migut.O00270, Migut.D00322, Migut.D00336, Migut.N00385, Migut.L01967, Migut.O00354, Migut.N00569, Migut.B00667, Migut.E00286, Migut.H00896, Migut.L00770, Migut.H02469, Migut.A01101, Migut.H01059
